# Cationic antimicrobial peptide (CAMP) resistance - Thermoanaerobacterium saccharolyticum
KEGG pathway tsh01503
Organism: Thermoanaerobacterium saccharolyticum (Prokaryotes > Bacteria > Clostridia > Thermoanaerobacterium)
Genes are placed on KEGG's reference pathway by orthology. The organism may not use every step.
Class: Human Diseases > Drug resistance: antimicrobial

Cationic antimicrobial peptides (CAMPs) play an important role in host defense against microbial infection and are key components of the innate immune response. These are found among all classes of life ranging from prokaryotes to humans. In addition to the natural peptides, thousands of synthetic variants have been produced. CAMPs weaken the integrity of the bacterial inner and outer membranes and subsequently kill bacterial cells. On the other hand, bacteria have developed a number of mechanisms against CAMPs. These resistance mechanisms include decreased affinity to CAMPs by substitution of anionic cell surface constituents with cationic molecules; biosynthesis and crosslinking of cell envelope components; external trapping mechanisms that bind or neutralize the CAMPs by direct secretion of proteins, or the release of CAMPs binding molecules from the host cell surface; membrane efflux pumps; and production of peptidases.

## Genes
- Tsac_0330: cell wall hydrolase/autolysin [K01448; EC 3.5.1.28]
- Tsac_2066: cell wall hydrolase/autolysin [K01448; EC 3.5.1.28]
- Tsac_2552: cell wall hydrolase/autolysin [K01448; EC 3.5.1.28]
- Tsac_0907: cell wall hydrolase/autolysin [K01448; EC 3.5.1.28]
- Tsac_1056: N-acetylmuramoyl-L-alanine amidase CwlD [K01448; EC 3.5.1.28]
- Tsac_0503: peptidase S1 and S6 chymotrypsin/Hap [K04771; EC 3.4.21.107]
- Tsac_2349: peptidase S1 and S6 chymotrypsin/Hap [K04771; EC 3.4.21.107]
- Tsac_0739: peptidase S1 and S6 chymotrypsin/Hap [K04771; EC 3.4.21.107]
